Phytoene biosynthesis in Enteractinococcus coprophilus

Class: Carotenoid biosynthesis. Proteins placed by automatic annotation (unreviewed entries).

Other members. Genes: FB556_0877 (A0A543APA6)
